Organism: Blastomonas natatoria. Proteins placed by automatic annotation (unreviewed entries).

Member: aldose 1-epimerase (EC 5.1.3.3). Genes: C7451_104181 (A0A2V3VC76)
  alpha-D-glucose = beta-D-glucose [RHEA:10264]

Pathway: hexose metabolism (carbohydrate metabolism) in Blastomonas natatoria.
